Organism: Calamus simplicifolius
Source: MapMan bin assignment (PLAZA 5.0)

Genes assigned to this bin (5):
CALSI_Maker00005437, CALSI_Maker00007828, CALSI_Maker00008116, CALSI_Maker00012436, CALSI_Maker00026764

MapMan bin: Protein homeostasis > proteolysis > metallopeptidase activities > aminopeptidase activities > M24-class methionyl aminopeptidase (MAP1)
Identifier: 19.4.5.6.1
Parent bin: Protein homeostasis > proteolysis > metallopeptidase activities > aminopeptidase activities
